Pathway: beta-Alanine metabolism - Larus michahellis (yellow-legged gull)
KEGG pathway lmic00410
Organism: Larus michahellis (yellow-legged gull) (Eukaryotes > Animals > Birds > other Neoaves)
The steps and any description are KEGG's general ones. This genome's genes are matched to them by orthology.
Only part of this genome's gene assignments is listed here.
Class: Metabolism > Metabolism of other amino acids

[Pyrimidine degradation, uracil => beta-alanine, thymine => 3-aminoisobutanoate (module M00046, complete in this genome)]
1) Uracil <=> 5,6-Dihydrouracil. 5,6-Dihydrouracil + NADP+ <=> Uracil + NADPH + H+ (R00978, EC 1.3.1.2). Catalysed by dihydropyrimidine dehydrogenase (NADP+): DPYD (141747220).
2) 5,6-Dihydrouracil <=> 3-Ureidopropionate. 5,6-Dihydrouracil + H2O <=> 3-Ureidopropionate (R02269, EC 3.5.2.2). Catalysed by dihydropyrimidinase: DPYS (141738450).
3) 3-Ureidopropionate <=> beta-Alanine. 3-Ureidopropionate + H2O <=> beta-Alanine + CO2 + Ammonia (R00905, EC 3.5.1.6). Catalysed by beta-ureidopropionase: UPB1 (141750905).
4) New starting compound: Thymine => (R)-5,6-Dihydrothymine. (R)-5,6-Dihydrothymine + NADP+ <=> Thymine + NADPH + H+ (R01415, EC 1.3.1.2). Catalysed by dihydropyrimidine dehydrogenase (NADP+): DPYD.
5) (R)-5,6-Dihydrothymine => (R)-3-Ureidoisobutyrate. (R)-5,6-Dihydrothymine + H2O <=> (R)-3-Ureidoisobutyrate (R03055, EC 3.5.2.2). Catalysed by dihydropyrimidinase: DPYS.
6) (R)-3-Ureidoisobutyrate => (R)-3-Amino-2-methylpropanoate. (R)-3-Ureidoisobutyrate + H2O <=> (R)-3-Amino-2-methylpropanoate + CO2 + Ammonia (R04666, EC 3.5.1.6). Catalysed by beta-ureidopropionase: UPB1.

[Malonate semialdehyde pathway, propanoyl-CoA => acetyl-CoA (module M00013, partly present)]
1) Propanoyl-CoA <=> Propenoyl-CoA. Propanoyl-CoA + Oxygen <=> Propenoyl-CoA + Hydrogen peroxide (R12356, EC 1.3.3.6). Catalysed by acyl-CoA oxidase: ACOX3 (141743408), ACOX1 (141751291).
2) Propenoyl-CoA <=> 3-Hydroxypropionyl-CoA. 3-Hydroxypropionyl-CoA <=> Propenoyl-CoA + H2O (R03045, EC 4.2.1.17). Catalysed by enoyl-CoA hydratase: ECHS1 (141745258); enoyl-CoA hydratase / 3-hydroxyacyl-CoA dehydrogenase / 3,2-trans-enoyl-CoA isomerase: EHHADH (141745166); enoyl-CoA hydratase / long-chain 3-hydroxyacyl-CoA dehydrogenase: HADHA (141741463).
3) 3-Hydroxypropionyl-CoA <=> 3-Hydroxypropanoate. 3-Hydroxypropanoate + CoA <=> 3-Hydroxypropionyl-CoA + H2O (R03158, EC 3.1.2.4). Catalysed by 3-hydroxyisobutyryl-CoA hydrolase: HIBCH (141746422).
4) 3-Hydroxypropanoate <=> 3-Oxopropanoate. Reaction R01608.
5) 3-Oxopropanoate => Acetyl-CoA. 3-Oxopropanoate + CoA + NAD+ <=> Acetyl-CoA + CO2 + NADH + H+ (R00705, EC 1.2.1.18, 1.2.1.27). Catalysed by malonate-semialdehyde dehydrogenase (acetylating) / methylmalonate-semialdehyde dehydrogenase: ALDH6A1 (141742587). Alternatively: 3-Oxopropanoate + CoA + NADP+ <=> Acetyl-CoA + CO2 + NADPH + H+ (R00706, EC 1.2.1.18). Catalysed by malonate-semialdehyde dehydrogenase (acetylating) / methylmalonate-semialdehyde dehydrogenase: ALDH6A1.

[Further reactions]
beta-Alanine <=> 3-Oxopropanoate. beta-Alanine + 2-Oxoglutarate <=> 3-Oxopropanoate + L-Glutamate (R00908, EC 2.6.1.19). Catalysed by 4-aminobutyrate aminotransferase / (S)-3-amino-2-methylpropionate transaminase: ABAT (141747907).
beta-Alanine <=> beta-Alanyl-L-lysine. ATP + L-Lysine + beta-Alanine <=> ADP + Orthophosphate + beta-Alanyl-L-lysine (R00910, EC 6.3.2.11). Catalysed by carnosine synthase: CARNS1 (141742912).
beta-Alanine => beta-Alanyl-L-arginine. ATP + L-Arginine + beta-Alanine <=> ADP + Orthophosphate + beta-Alanyl-L-arginine (R00912, EC 6.3.2.11). Catalysed by carnosine synthase: CARNS1.
beta-Alanine => Carnosine. ATP + L-Histidine + beta-Alanine <=> ADP + Orthophosphate + Carnosine (R01164, EC 6.3.2.11). Catalysed by carnosine synthase: CARNS1.
Carnosine => beta-Alanine + L-Histidine. Carnosine + H2O <=> beta-Alanine + L-Histidine (R01166, EC 3.4.13.18, 3.4.13.20). Catalysed by beta-Ala-His dipeptidase: CNDP1 (141738395); cytosolic nonspecific dipeptidase: CNDP2 (141739381).
beta-Alanine => beta-Alanyl-N(pi)-methyl-L-histidine. ATP + N(pi)-Methyl-L-histidine + beta-Alanine <=> ADP + Orthophosphate + beta-Alanyl-N(pi)-methyl-L-histidine (R03286, EC 6.3.2.11). Catalysed by carnosine synthase: CARNS1.
beta-Alanyl-N(pi)-methyl-L-histidine => beta-Alanine. beta-Alanyl-N(pi)-methyl-L-histidine + H2O <=> beta-Alanine + N(pi)-Methyl-L-histidine (R03288, EC 3.4.13.20). Catalysed by beta-Ala-His dipeptidase: CNDP1.
L-Aspartate => beta-Alanine. L-Aspartate <=> beta-Alanine + CO2 (R00489, EC 4.1.1.15). Catalysed by glutamate decarboxylase: GAD2 (141738682), GAD1 (141746377).
Malonyl-CoA => Acetyl-CoA. Malonyl-CoA <=> Acetyl-CoA + CO2 (R00233, EC 4.1.1.9). Catalysed by malonyl-CoA decarboxylase: MLYCD (141741775).
3-Aminopropanal => beta-Alanine. 3-Aminopropanal + NAD+ + H2O <=> beta-Alanine + NADH + H+ (R00904, EC 1.2.1.3, 1.2.1.5). Catalysed by aldehyde dehydrogenase (NAD(P)+): 141742940; aldehyde dehydrogenase family 9 member A1: ALDH9A1 (141747053); aldehyde dehydrogenase family 7 member A1: ALDH7A1 (141736025).
4-Aminobutyraldehyde => 4-Aminobutanoate. 4-Aminobutyraldehyde + NAD+ + H2O <=> 4-Aminobutanoate + NADH + H+ (R02549, EC 1.2.1.3). Catalysed by aldehyde dehydrogenase family 9 member A1: ALDH9A1; aldehyde dehydrogenase family 7 member A1: ALDH7A1.
1,3-Diaminopropane => 3-Aminopropanal. 1,3-Diaminopropane + Oxygen + H2O <=> 3-Aminopropanal + Ammonia + Hydrogen peroxide (R03139, EC 1.4.3.21). Catalysed by primary-amine oxidase: 141732821, 141732822.

[Modules complete in this genome]
Pyrimidine degradation, uracil => beta-alanine, thymine => 3-aminoisobutanoate (M00046)
